One subsystem of EMBL GEMs Aminobacter aminovorans KCTC 2477, a genome-scale metabolic model of Aminobacter aminovorans KCTC 2477: 12 reactions and 18 genes.
The model file names no subsystems; reactions are grouped by the subsystem or pathway that their identifiers have in BiGG, VMH, KEGG or MetaCyc, so a group may be only a fragment of its pathway.

1. Alanine glyoxylate aminotransferase  irreversible, EC 2.6.1.44
   L-Alanine + Glyoxylate ⇌ Glycine + Pyruvate  (cytosol)
   Genes: WP_067968033.1

2. Glycine hydroxymethyltransferase, reversible, EC 2.1.2.1
   L-Serine + 5,6,7,8-Tetrahydrofolate ⇌ Glycine + H2O + 5,10-Methylenetetrahydrofolate  (cytosol)
   Genes: WP_067962994.1 or WP_067966296.1 or WP_067967942.1

3. Glycine C-acetyltransferase, EC 2.3.1.37
   Acetyl-CoA + Glycine ⇌ L-2-Amino-3-oxobutanoate + CoA  (cytosol)
   Genes: WP_067955567.1 or WP_067963297.1

4. D-serine dehydrogenase
   NADP+ + D-Serine ⇌ 2-Aminomalonate semialdehyde + H+ + NADPH  (cytosol)
   Genes: WP_067964226.1

5. L-serine dehydrogenase, EC 1.1.1.276
   NADP+ + L-Serine ⇌ 2-Aminomalonate semialdehyde + H+ + NADPH  (cytosol)
   Genes: WP_067964226.1

6. Glycerate kinase, EC 2.7.1.31
   ATP + (R)-Glycerate → D-Glycerate 2-phosphate + ADP + H+  (cytosol)
   Genes: WP_067958066.1

7. Phosphoglycerate dehydrogenase, EC 1.1.1.95
   3-Phospho-D-glycerate + NAD+ → 3-Phosphohydroxypyruvate + H+ + NADH  (cytosol)
   Genes: WP_067956253.1 or WP_067956756.1

8. Phosphoserine transaminase, EC 2.6.1.52
   3-Phosphohydroxypyruvate + L-Glutamate → 2-Oxoglutarate + O-Phospho-L-serine  (cytosol)
   Genes: WP_067956760.1

9. Phosphoserine phosphatase (L-serine), EC 3.1.3.3
   H2O + O-Phospho-L-serine → Phosphate + L-Serine  (cytosol)
   Genes: WP_067966340.1

10. L-serine deaminase, EC 4.3.1.19
   L-Serine → Ammonium + Pyruvate  (cytosol)
   Genes: WP_067959700.1 or WP_067959919.1 or WP_067962463.1 or WP_067964398.1 or WP_067967742.1

11. D-serine deaminase, EC 4.3.1.18
   D-Serine → Ammonium + Pyruvate  (cytosol)
   Genes: WP_067959919.1

12. L-threonine dehydrogenase, EC 1.1.1.103
   NAD+ + L-Threonine → L-2-Amino-3-oxobutanoate + H+ + NADH  (cytosol)
   Genes: WP_067963295.1

Subsystem: Glycine and Serine Metabolism